A KEGG organism pathway
Organism: Bidens hawaiensis (Eukaryotes > Plants > Eudicots > Daisy family)
Projected from a reference pathway through KEGG orthologs, so not all of it need apply to this organism.
Only part of this genome's gene assignments is listed here.

Interactions and regulation (reference wiring, genes placed by orthology)
- 143595632 [MEKK1] indirectly activates 143595632 [MEKK1].
- 143581903 [MKK4_5] activates 143595632 [MEKK1] and 143545464 [MPK6] by phosphorylation.
- 143545464 [MPK6] indirectly activates 143543203 [WRKY29] group (143543203 [WRKY29], 143552328 [WRKY29], 143572368 [WRKY29], 143625383 [WRKY29], 143637684 [WRKY29]).
- 143555150 [ndk] activates 143545464 [MPK6] by phosphorylation.
- 143597162 [MKK3] activates 143569638 [MPK7_14] by phosphorylation.
- 143597162 [MKK3] activates 143545464 [MPK6] by phosphorylation.
- 143540329 [PP2C]/143542099 [PP2C] inhibits 143529514 [SNRK2] group (143529514 [SNRK2], 143536962 [SNRK2], 143537809 [SNRK2], 143557334 [SNRK2], 143570280 [SNRK2], 143591191 [SNRK2], 143597112 [SNRK2], 143601690 [SNRK2], 143608455 [SNRK2]) by dephosphorylation.
- 143601475 [EPF1_2] activates 143579782 [ER]/143609911 [ER]/143631288 [ER].
- 143579782 [ER]/143609911 [ER]/143631288 [ER] activates 143543207 [YDA]/143601361 [YDA]/143607979 [YDA].
- 143543207 [YDA]/143601361 [YDA]/143607979 [YDA] activates 143581903 [MKK4_5] by phosphorylation.
- 143545464 [MPK6] inhibits 143591323 [SPCH] by phosphorylation.

Genes
- 143555150: nucleoside diphosphate kinase 3-like [K00940; EC 2.7.4.6]
- 143553512: calmodulin-like isoform X1 [K02183]
- 143554941: calmodulin-7 [K02183]
- 143614527: calmodulin [K02183]
- 143540801: catalase-like [K03781; EC 1.11.1.6]
- 143598307: catalase-like isoform X1 [K03781; EC 1.11.1.6]
- 143581903: mitogen-activated protein kinase kinase 4/5 [K13413; EC 2.7.12.2]
- 143595632: mitogen-activated protein kinase kinase kinase 1-like [K13414; EC 2.7.11.25]
- 143557354: putative WRKY transcription factor 26 [K13424]
- 143543203: putative WRKY transcription factor 29 [K13426]
- 143552328: putative WRKY transcription factor 29 [K13426]
- 143572368: WRKY transcription factor 22-like [K13426]
- 143625383: WRKY transcription factor 22-like [K13426]
- 143637684: putative WRKY transcription factor 14 [K13426]
- 143581775: respiratory burst oxidase homolog protein C-like [K13447; EC 1.6.3.-, 1.11.1.-]
- 143540329: putative protein phosphatase 2C 75 [K14497; EC 3.1.3.16]
- 143542099: putative protein phosphatase 2C 24 isoform X1 [K14497; EC 3.1.3.16]
- 143529514: serine/threonine-protein kinase SAPK3-like isoform X1 [K14498; EC 2.7.11.1]
- 143536962: serine/threonine-protein kinase SRK2I-like [K14498; EC 2.7.11.1]
- 143537809: serine/threonine-protein kinase SRK2A-like [K14498; EC 2.7.11.1]
- 143557334: serine/threonine-protein kinase SAPK1-like [K14498; EC 2.7.11.1]
- 143570280: serine/threonine-protein kinase SAPK3-like [K14498; EC 2.7.11.1]
- 143591191: serine/threonine-protein kinase SAPK3-like [K14498; EC 2.7.11.1]
- 143597112: serine/threonine-protein kinase SRK2E-like [K14498; EC 2.7.11.1]
- 143601690: serine/threonine-protein kinase SAPK2-like [K14498; EC 2.7.11.1]
- 143608455: serine/threonine-protein kinase SAPK2-like [K14498; EC 2.7.11.1]
- 143545464: mitogen-activated protein kinase homolog NTF4 [K14512; EC 2.7.11.24]
- 143636889: copper-transporting ATPase PAA1, chloroplastic-like [K17686; EC 7.2.2.8]
- 143569638: mitogen-activated protein kinase 7/14 [K20537; EC 2.7.11.24]
- 143591323: transcription factor SPEECHLESS-like [K20558]
- 143541818: mitogen-activated protein kinase homolog MMK2-like [K20600; EC 2.7.11.24]
- 143606259: mitogen-activated protein kinase homolog MMK2-like [K20600; EC 2.7.11.24]
- 143597162: mitogen-activated protein kinase kinase 3-like [K20607; EC 2.7.12.2]
- 143543207: uncharacterized protein LOC143543207 [K20717; EC 2.7.11.25]
- 143601361: uncharacterized protein LOC143601361 [K20717; EC 2.7.11.25]
- 143607979: mitogen-activated protein kinase kinase kinase YODA-like [K20717; EC 2.7.11.25]
- 143579782: uncharacterized protein LOC143579782 [K20718; EC 2.7.11.1]
- 143609911: LRR receptor-like serine/threonine-protein kinase ERECTA [K20718; EC 2.7.11.1]
- 143631288: LRR receptor-like serine/threonine-protein kinase ERECTA [K20718; EC 2.7.11.1]
- 143601475: protein EPIDERMAL PATTERNING FACTOR 1/2 [K20729]

This pathway is MAPK signaling pathway - plant - Bidens hawaiensis.
KEGG pathway bhw04016
Class: Environmental Information Processing > Signal transduction
